Glycine biosynthesis in Rheinheimera lutimaris

Class: Amino-acid biosynthesis. Proteins placed by automatic annotation (unreviewed entries).

Sub-pathway: glycine from L-serine
Step 1 of 1: glycine hydroxymethyltransferase (EC 2.1.2.1). Genes: glyA (HRH59_15320, A0A7Y5EM64)
  (6R)-5,10-methylene-5,6,7,8-tetrahydrofolate + glycine + H2O = (6S)-5,6,7,8-tetrahydrofolate + L-serine [RHEA:15481]
